A KEGG organism pathway
Organism: Niabella yanshanensis (Prokaryotes > Bacteria > Bacteroidota > Niabella)
Projected from a reference pathway through KEGG orthologs, so not all of it need apply to this organism.

Reaction sequence 1
1) 5-Phospho-alpha-D-ribose 1-diphosphate + L-Glutamine => 5-Phosphoribosylamine. 5-Phosphoribosylamine + Diphosphate + L-Glutamate <=> L-Glutamine + 5-Phospho-alpha-D-ribose 1-diphosphate + H2O (R01072, EC 2.4.2.14). Catalysed by amidophosphoribosyltransferase: U0035_14505.
2) 5-Phosphoribosylamine => 5'-Phosphoribosylglycinamide. ATP + 5-Phosphoribosylamine + Glycine <=> ADP + Orthophosphate + 5'-Phosphoribosylglycinamide (R04144, EC 6.3.4.13). Catalysed by phosphoribosylamine---glycine ligase: purD (U0035_16700).
3) 5'-Phosphoribosylglycinamide => 5'-Phosphoribosyl-N-formylglycinamide. 10-Formyltetrahydrofolate + 5'-Phosphoribosylglycinamide <=> Tetrahydrofolate + 5'-Phosphoribosyl-N-formylglycinamide (R04325, EC 2.1.2.2). Catalysed by phosphoribosylglycinamide formyltransferase 1: U0035_12860.
4) 5'-Phosphoribosyl-N-formylglycinamide => 2-(Formamido)-N1-(5'-phosphoribosyl)acetamidine. ATP + 5'-Phosphoribosyl-N-formylglycinamide + L-Glutamine + H2O <=> ADP + Orthophosphate + 2-(Formamido)-N1-(5'-phosphoribosyl)acetamidine + L-Glutamate (R04463, EC 6.3.5.3). Catalysed by phosphoribosylformylglycinamidine synthase: purL (U0035_20730).
5) 2-(Formamido)-N1-(5'-phosphoribosyl)acetamidine => Aminoimidazole ribotide. ATP + 2-(Formamido)-N1-(5'-phosphoribosyl)acetamidine <=> ADP + Orthophosphate + Aminoimidazole ribotide (R04208, EC 6.3.3.1). Catalysed by phosphoribosylformylglycinamidine cyclo-ligase: U0035_06545.
6) Aminoimidazole ribotide => 5-Carboxyamino-1-(5-phospho-D-ribosyl)imidazole. ATP + Aminoimidazole ribotide + HCO3- <=> ADP + Orthophosphate + 5-Carboxyamino-1-(5-phospho-D-ribosyl)imidazole (R07404, EC 6.3.4.18). Catalysed by 5-(carboxyamino)imidazole ribonucleotide synthase: U0035_21630.
7) 5-Carboxyamino-1-(5-phospho-D-ribosyl)imidazole <=> 1-(5-Phospho-D-ribosyl)-5-amino-4-imidazolecarboxylate (R07405, EC 5.4.99.18). Catalysed by 5-(carboxyamino)imidazole ribonucleotide mutase: purE (U0035_06620).
8) 1-(5-Phospho-D-ribosyl)-5-amino-4-imidazolecarboxylate <=> 1-(5'-Phosphoribosyl)-5-amino-4-(N-succinocarboxamide)-imidazole. ATP + 1-(5-Phospho-D-ribosyl)-5-amino-4-imidazolecarboxylate + L-Aspartate <=> ADP + Orthophosphate + 1-(5'-Phosphoribosyl)-5-amino-4-(N-succinocarboxamide)-imidazole (R04591, EC 6.3.2.6). Catalysed by phosphoribosylaminoimidazole-succinocarboxamide synthase: U0035_04160.
9) 1-(5'-Phosphoribosyl)-5-amino-4-(N-succinocarboxamide)-imidazole <=> 1-(5'-Phosphoribosyl)-5-amino-4-imidazolecarboxamide. 1-(5'-Phosphoribosyl)-5-amino-4-(N-succinocarboxamide)-imidazole <=> Fumarate + 1-(5'-Phosphoribosyl)-5-amino-4-imidazolecarboxamide (R04559, EC 4.3.2.2). Catalysed by adenylosuccinate lyase: purB (U0035_16880).
10) 1-(5'-Phosphoribosyl)-5-amino-4-imidazolecarboxamide => 1-(5'-Phosphoribosyl)-5-formamido-4-imidazolecarboxamide. 10-Formyltetrahydrofolate + 1-(5'-Phosphoribosyl)-5-amino-4-imidazolecarboxamide <=> Tetrahydrofolate + 1-(5'-Phosphoribosyl)-5-formamido-4-imidazolecarboxamide (R04560, EC 2.1.2.3). Catalysed by phosphoribosylaminoimidazolecarboxamide formyltransferase / IMP cyclohydrolase: purH (U0035_10795).
11) 1-(5'-Phosphoribosyl)-5-formamido-4-imidazolecarboxamide <=> IMP. IMP + H2O <=> 1-(5'-Phosphoribosyl)-5-formamido-4-imidazolecarboxamide (R01127, EC 3.5.4.10). Catalysed by phosphoribosylaminoimidazolecarboxamide formyltransferase / IMP cyclohydrolase: purH.

Reaction sequence 2
1) IMP => Xanthosine 5'-phosphate. IMP + NAD+ + H2O <=> Xanthosine 5'-phosphate + NADH + H+ (R01130, EC 1.1.1.205). Catalysed by IMP dehydrogenase: guaB (U0035_12330).
2) Xanthosine 5'-phosphate => GMP. ATP + Xanthosine 5'-phosphate + Ammonia <=> AMP + Diphosphate + GMP (R01230, EC 6.3.5.2). Catalysed by GMP synthase (glutamine-hydrolysing): guaA (U0035_12305). Alternatively: ATP + Xanthosine 5'-phosphate + L-Glutamine + H2O <=> AMP + Diphosphate + GMP + L-Glutamate (R01231, EC 6.3.5.2). Catalysed by GMP synthase (glutamine-hydrolysing): guaA.
3) GMP <=> GDP. ATP + GMP <=> ADP + GDP (R00332, EC 2.7.4.8). Catalysed by guanylate kinase: gmk (U0035_13560).
4) GDP <=> GTP. ATP + GDP <=> ADP + GTP (R00330, EC 2.7.4.6). Catalysed by nucleoside-diphosphate kinase: U0035_02135.

Reaction sequence 3
1) IMP => N6-(1,2-Dicarboxyethyl)-AMP. GTP + IMP + L-Aspartate <=> GDP + Orthophosphate + N6-(1,2-Dicarboxyethyl)-AMP (R01135, EC 6.3.4.4). Catalysed by adenylosuccinate synthase: U0035_16020.
2) N6-(1,2-Dicarboxyethyl)-AMP => AMP. N6-(1,2-Dicarboxyethyl)-AMP <=> Fumarate + AMP (R01083, EC 4.3.2.2). Catalysed by adenylosuccinate lyase: purB.
3) AMP <=> ADP. ATP + AMP <=> 2 ADP (R00127, EC 2.7.4.3). Catalysed by adenylate kinase: U0035_13250.
4) ADP <=> ATP. ATP + NDP <=> ADP + Nucleoside triphosphate (R00331, EC 2.7.4.6). Catalysed by nucleoside-diphosphate kinase: U0035_02135.

Reaction sequence 4
1) ADP => dADP. dADP + Thioredoxin disulfide + H2O <=> Thioredoxin + ADP (R02017, EC 1.17.4.1). Catalysed by ribonucleoside-diphosphate reductase alpha chain: U0035_10765; ribonucleoside-diphosphate reductase beta chain: U0035_10770.
2) dADP <=> dATP. ATP + dADP <=> ADP + dATP (R01137, EC 2.7.4.6). Catalysed by nucleoside-diphosphate kinase: U0035_02135.
3) New starting compound: GDP => dGDP. dGDP + Thioredoxin disulfide + H2O <=> GDP + Thioredoxin (R02019, EC 1.17.4.1). Catalysed by ribonucleoside-diphosphate reductase alpha chain: U0035_10765; ribonucleoside-diphosphate reductase beta chain: U0035_10770.
4) dGDP <=> dGTP. ATP + dGDP <=> ADP + dGTP (R01857, EC 2.7.4.6). Catalysed by nucleoside-diphosphate kinase: U0035_02135.
5) New starting compound: CDP => dCDP. dCDP + Thioredoxin disulfide + H2O <=> Thioredoxin + CDP (R02024, EC 1.17.4.1). Catalysed by ribonucleoside-diphosphate reductase alpha chain: U0035_10765; ribonucleoside-diphosphate reductase beta chain: U0035_10770.
6) dCDP => dCTP. ATP + dCDP <=> ADP + dCTP (R02326, EC 2.7.4.6). Catalysed by nucleoside-diphosphate kinase: U0035_02135.
7) New starting compound: UDP => dUDP. dUDP + Thioredoxin disulfide + H2O <=> Thioredoxin + UDP (R02018, EC 1.17.4.1). Catalysed by ribonucleoside-diphosphate reductase alpha chain: U0035_10765; ribonucleoside-diphosphate reductase beta chain: U0035_10770.
8) dUDP => dUTP. ATP + dUDP <=> ADP + dUTP (R02331, EC 2.7.4.6). Catalysed by nucleoside-diphosphate kinase: U0035_02135.

Reaction sequence 5 (genes listed for only part of it)
1) AMP => IMP. Reaction R00181. No gene is listed for this step.
2) IMP => Inosine. IMP + H2O <=> Inosine + Orthophosphate (R01126, EC 3.1.3.5). Catalysed by 5'/3'-nucleotidase: surE (U0035_09635).
3) From the substrate of step 1: AMP => Adenosine. AMP + H2O <=> Adenosine + Orthophosphate (R00183, EC 3.1.3.5). Catalysed by 5'/3'-nucleotidase: surE.
4) Adenosine => Inosine. Reaction R01560. No gene is listed for this step.
5) Inosine <=> Hypoxanthine. Inosine + Orthophosphate <=> Hypoxanthine + alpha-D-Ribose 1-phosphate (R01863, EC 2.4.2.1). Catalysed by purine-nucleoside phosphorylase: U0035_19035.
6) Hypoxanthine => Xanthine. Hypoxanthine + NAD+ + H2O <=> Xanthine + NADH + H+ (R01768, EC 1.17.1.4). Catalysed by xanthine dehydrogenase YagR molybdenum-binding subunit: U0035_13000; xanthine dehydrogenase YagS FAD-binding subunit: U0035_12995; xanthine dehydrogenase YagT iron-sulfur-binding subunit: U0035_12990.
7) Xanthine => Urate. Xanthine + NAD+ + H2O <=> Urate + NADH + H+ (R02103, EC 1.17.1.4). Catalysed by xanthine dehydrogenase YagR molybdenum-binding subunit: U0035_13000; xanthine dehydrogenase YagS FAD-binding subunit: U0035_12995; xanthine dehydrogenase YagT iron-sulfur-binding subunit: U0035_12990.

Reaction sequence 6 (genes listed for only part of it)
1) GMP => Guanosine. GMP + H2O <=> Guanosine + Orthophosphate (R01227, EC 3.1.3.5). Catalysed by 5'/3'-nucleotidase: surE.
2) Guanosine <=> Guanine. Guanosine + Orthophosphate <=> Guanine + alpha-D-Ribose 1-phosphate (R02147, EC 2.4.2.1). Catalysed by purine-nucleoside phosphorylase: U0035_19035.
3) Guanine => Xanthine. Reaction R01676. No gene is listed for this step.
4) Xanthine => Urate. Reaction R02103 (U0035_13000, U0035_12995, U0035_12990), as in step 7 of reaction sequence 5.

Further reactions
* D-Ribose 5-phosphate => 5-Phospho-alpha-D-ribose 1-diphosphate. ATP + D-Ribose 5-phosphate <=> AMP + 5-Phospho-alpha-D-ribose 1-diphosphate (R01049, EC 2.7.6.1). Catalysed by ribose-phosphate pyrophosphokinase: U0035_04075.
* AMP => Adenine. AMP + H2O <=> Adenine + D-Ribose 5-phosphate (R00182, EC 3.2.2.4). Catalysed by AMP nucleosidase: U0035_17520.
* Adenine => Hypoxanthine. Adenine + H2O <=> Hypoxanthine + Ammonia (R01244, EC 3.5.4.2). Catalysed by adenine deaminase: ade (U0035_16745).
* Hypoxanthine => IMP. IMP + Diphosphate <=> Hypoxanthine + 5-Phospho-alpha-D-ribose 1-diphosphate (R01132, EC 2.4.2.8). Catalysed by hypoxanthine phosphoribosyltransferase: hpt (U0035_20830).
* Adenine <=> Deoxyadenosine. Deoxyadenosine + Orthophosphate <=> Adenine + 2-Deoxy-D-ribose 1-phosphate (R02557, EC 2.4.2.1). Catalysed by purine-nucleoside phosphorylase: U0035_19035.
* Deoxyadenosine => dAMP. ATP + Deoxyadenosine <=> ADP + dAMP (R02089, EC 2.7.1.76). Catalysed by deoxyadenosine/deoxycytidine kinase: U0035_04705.
* dAMP <=> dADP. ATP + dAMP <=> ADP + dADP (R01547, EC 2.7.4.3). Catalysed by adenylate kinase: U0035_13250.
* dAMP <=> Deoxyadenosine. dAMP + H2O <=> Deoxyadenosine + Orthophosphate (R02088, EC 3.1.3.5). Catalysed by 5'/3'-nucleotidase: surE.
* Deoxyinosine <=> Hypoxanthine. Deoxyinosine + Orthophosphate <=> Hypoxanthine + 2-Deoxy-D-ribose 1-phosphate (R02748, EC 2.4.2.1). Catalysed by purine-nucleoside phosphorylase: U0035_19035.
* Adenosine <=> Adenine. Adenosine + Orthophosphate <=> Adenine + alpha-D-Ribose 1-phosphate (R01561, EC 2.4.2.1). Catalysed by purine-nucleoside phosphorylase: U0035_19035.
* Xanthine => Xanthosine 5'-phosphate. Xanthosine 5'-phosphate + Diphosphate <=> Xanthine + 5-Phospho-alpha-D-ribose 1-diphosphate (R02142, EC 2.4.2.8). Catalysed by hypoxanthine phosphoribosyltransferase: hpt.
* Xanthosine 5'-phosphate => Xanthosine. Xanthosine 5'-phosphate + H2O <=> Xanthosine + Orthophosphate (R02719, EC 3.1.3.5). Catalysed by 5'/3'-nucleotidase: surE.
* Xanthosine <=> Xanthine. Xanthosine + Orthophosphate <=> Xanthine + alpha-D-Ribose 1-phosphate (R02297, EC 2.4.2.1). Catalysed by purine-nucleoside phosphorylase: U0035_19035.
* 3',5'-Cyclic AMP => AMP. 3',5'-Cyclic AMP + H2O <=> AMP (R00191, EC 3.1.4.53). Catalysed by 3',5'-cyclic-AMP phosphodiesterase: U0035_02395.
* GMP => IMP. IMP + Ammonia + NADP+ <=> GMP + NADPH + H+ (R01134, EC 1.7.1.7). Catalysed by GMP reductase: U0035_04065.
* Guanine => GMP. GMP + Diphosphate <=> Guanine + 5-Phospho-alpha-D-ribose 1-diphosphate (R01229, EC 2.4.2.8). Catalysed by hypoxanthine phosphoribosyltransferase: hpt.
* dGTP => dGMP. dGTP + H2O <=> dGMP + Diphosphate (R01855, EC 3.6.1.-). Catalysed by XTP/dITP diphosphohydrolase: rdgB (U0035_19865).
* dGMP <=> Deoxyguanosine. dGMP + H2O <=> Deoxyguanosine + Orthophosphate (R01968, EC 3.1.3.5). Catalysed by 5'/3'-nucleotidase: surE.
* dGMP <=> dGDP. ATP + dGMP <=> ADP + dGDP (R02090, EC 2.7.4.8). Catalysed by guanylate kinase: gmk.
* N6-Succino-2-amino-2'-deoxyadenylate => dZMP. N6-Succino-2-amino-2'-deoxyadenylate <=> dZMP + Fumarate (R12851, EC 4.3.2.2). Catalysed by adenylosuccinate lyase: purB.
* dZMP => dZDP. dZMP + ATP <=> dZDP + ADP (R12852, EC 2.7.4.8). Catalysed by guanylate kinase: gmk.
* dZDP => dZTP. dZDP + ATP <=> dZTP + ADP (R12853, EC 2.7.4.6). Catalysed by nucleoside-diphosphate kinase: U0035_02135.
* Deoxyguanosine <=> Guanine. Deoxyguanosine + Orthophosphate <=> Guanine + 2-Deoxy-D-ribose 1-phosphate (R01969, EC 2.4.2.1). Catalysed by purine-nucleoside phosphorylase: U0035_19035.
* dGTP => Deoxyguanosine. dGTP + H2O <=> Deoxyguanosine + Triphosphate (R01856, EC 3.1.5.1). Catalysed by dGTPase: U0035_14415.
* GTP => Guanosine 3'-diphosphate 5'-triphosphate. ATP + GTP <=> AMP + Guanosine 3'-diphosphate 5'-triphosphate (R00429, EC 2.7.6.5). Catalysed by GTP diphosphokinase / guanosine-3',5'-bis(diphosphate) 3'-diphosphatase: U0035_16025.
* Guanosine 3'-diphosphate 5'-triphosphate <=> Guanosine 3',5'-bis(diphosphate). Guanosine 3'-diphosphate 5'-triphosphate + H2O <=> Guanosine 3',5'-bis(diphosphate) + Orthophosphate (R03409, EC 3.6.1.11, 3.6.1.40). Catalysed by exopolyphosphatase / guanosine-5'-triphosphate,3'-diphosphate pyrophosphatase: U0035_02560.
* Guanosine 3',5'-bis(diphosphate) <=> GDP. Guanosine 3',5'-bis(diphosphate) + H2O <=> GDP + Diphosphate (R00336, EC 3.1.7.2). Catalysed by GTP diphosphokinase / guanosine-3',5'-bis(diphosphate) 3'-diphosphatase: U0035_16025.
* IDP <=> ITP. ATP + IDP <=> ADP + ITP (R00722, EC 2.7.4.6). Catalysed by nucleoside-diphosphate kinase: U0035_02135.
* ITP => IMP. ITP + H2O <=> IMP + Diphosphate (R00720, EC 3.6.1.66). Catalysed by XTP/dITP diphosphohydrolase: rdgB.
* alpha-D-Ribose 1-phosphate <=> D-Ribose 5-phosphate (R01057, EC 5.4.2.2). Catalysed by phosphoglucomutase: U0035_18095.
* XTP => Xanthosine 5'-phosphate. XTP + H2O <=> Xanthosine 5'-phosphate + Diphosphate (R02720, EC 3.6.1.66). Catalysed by XTP/dITP diphosphohydrolase: rdgB.
* dIDP <=> dITP. ATP + dIDP <=> ADP + dITP (R03530, EC 2.7.4.6). Catalysed by nucleoside-diphosphate kinase: U0035_02135.
* dITP => 2'-Deoxyinosine 5'-phosphate. dITP + H2O <=> 2'-Deoxyinosine 5'-phosphate + Diphosphate (R03531, EC 3.6.1.66). Catalysed by XTP/dITP diphosphohydrolase: rdgB.
* 3'-AMP => Adenosine. 3'-AMP + H2O <=> Adenosine + Orthophosphate (R01562, EC 3.1.3.6). Catalysed by 5'/3'-nucleotidase: surE.
* Guanosine 3'-phosphate => Guanosine. Guanosine 3'-phosphate + H2O <=> Guanosine + Orthophosphate (R02148, EC 3.1.3.6). Catalysed by 5'/3'-nucleotidase: surE.
* Sulfate => Adenylyl sulfate. ATP + Sulfate <=> Diphosphate + Adenylyl sulfate (R00529, EC 2.7.7.4). Catalysed by sulfate adenylyltransferase subunit 1: U0035_10905; sulfate adenylyltransferase subunit 2: cysD (U0035_10915).

The pathway described above: Purine metabolism - Niabella yanshanensis
KEGG pathway nyn00230
Class: Metabolism > Nucleotide metabolism

Modules complete in this genome
* De novo purine biosynthesis, PRPP + glutamine => IMP (M00048)
* Adenine ribonucleotide biosynthesis, IMP => ADP,ATP (M00049)
* Guanine ribonucleotide biosynthesis, IMP => GDP,GTP (M00050)
* Deoxyribonucleotide biosynthesis, ADP/GDP/CDP/UDP => dATP/dGTP/dCTP/dUTP (M00053)
* PRPP biosynthesis, ribose-5P => PRPP (M00005)
